Valine, leucine and isoleucine degradation in unclassified Parabacteroides (metagenomic species pangenome msp_0316)
Subsystem of Gut microbiome atlas model msp_0316, a genome-scale metabolic model of unclassified Parabacteroides (metagenomic species pangenome msp_0316). It holds 12 reactions.
The model file names no subsystems; reactions are grouped by the subsystem or pathway that their identifiers have in BiGG, VMH, KEGG or MetaCyc, so a group may be only a fragment of its pathway.

- L-methylmalonyl-CoA <-> Succinyl-CoA in the cytosol. (R)-2-Methyl-3-oxopropanoyl-CoA CoA-carbonylmutase (EC 5.4.99.2), no gene assigned.
- 2-Oxoglutarate + L-Leucine <-> L-Glutamate + 4MOP in the cytosol. L-Leucine:2-oxoglutarate aminotransferase (EC 2.6.1.42, 2.6.1.6, 2.6.1.67), no gene assigned.
- 2-Oxoglutarate + L-Valine <-> L-Glutamate + 3-Methyl-2-oxobutanoate in the cytosol. L-Valine:2-oxoglutarate aminotransferase (EC 2.6.1.42, 2.6.1.6), no gene assigned.
- 2-Oxoglutarate + L-Isoleucine <-> L-Glutamate + 3MOP in the cytosol. L-Isoleucine:2-oxoglutarate aminotransferase (EC 2.6.1.42), no gene assigned.
- ATP + Propionyl-CoA + H2CO3 -> ADP + Phosphate + H+ + D-methylmalonyl-CoA in the cytosol. Propanoyl-CoA:carbon-dioxide ligase (ADP-forming) (EC 6.4.1.3), no gene assigned.
- H2O + NAD + 3-Oxo-2-methylpropanoate -> NADH + 2 H+ + Methylmalonate in the cytosol. (S)-Methylmalonate semialdehyde:NAD+ oxidoreductase (EC 1.2.1.3), no gene assigned.
- 3-Hydroxyisovaleryl-CoA -> H2O + Dimethylacryloyl-CoA in the cytosol. 3-Hydroxyisopentyl-CoA hydro-lyase (EC 4.2.1.17), no gene assigned.
- FADH2 + Dimethylacryloyl-CoA -> FAD + Isovaleryl-CoA in the cytosol. 3-Methylbutanoyl-CoA:(acceptor) 2,3-oxidoreductase (EC 1.3.99.3, 1.3.99.10), no gene assigned.
- ATP + H2CO3 + Dimethylacryloyl-CoA <-> ADP + Phosphate + H+ + 3-Methylglutaconyl-CoA in the cytosol. 3-Methylcrotonoyl-CoA:carbon-dioxide ligase (ADP-forming) (EC 6.4.1.4), no gene assigned.
- NADH + H+ + 2-Methylacetoacetyl-CoA -> NAD + 2-methyl-3-hydroxy-butyryl-CoA in the cytosol. (2S,3S)-3-hydroxy-2-methylbutanoyl-CoA:NAD+ oxidoreductase (EC 1.1.1.35, 1.1.1.178), no gene assigned.
- 2-methyl-3-hydroxy-butyryl-CoA <-> H2O + Tiglyl-CoA in the cytosol. (2S,3S)-3-Hydroxy-2-methylbutanoyl-CoA hydro-liase (EC 4.2.1.17), no gene assigned.
- H2O + Methacrylyl-CoA <-> (S)-3-Hydroxyisobutyryl-CoA in the cytosol. (S)-3-Hydroxyisobutyryl-CoA hydro-lyase (EC 4.2.1.17), no gene assigned.